Organism: Mycobacterium timonense. Proteins placed by automatic annotation (unreviewed entries).

Other members. Genes: lspA (MTIM_23260, A0A7I9Z6Z0)

Pathway: lipoprotein biosynthesis (signal peptide cleavage) (protein modification) in Mycobacterium timonense.
